Gut microbiome atlas model msp_0920: Peptidoglycan biosynthesis
Organism: unclassified Prevotellaceae (metagenomic species pangenome msp_0920)
8 reactions.
The model file names no subsystems; reactions are grouped by the subsystem or pathway that their identifiers have in BiGG, VMH, KEGG or MetaCyc, so a group may be only a fragment of its pathway.

1. UDP-N-acetylmuramoyl-L-alanyl-D-glutamyl-L-lysine:alanyl-D-alanine, EC 6.3.2.10
   ATP + Ala-Ala + UDP-N-acetylmuramoyl-L-alanyl-D-glutamyl-L-lysine => ADP + Phosphate + H+ + UDP-N-acetylmuramoyl-L-alanyl-D-glutamyl-L-lysyl-D-alanyl-D-alanine  (cytosol)

2. UDP-N-acetylmuramoyl-L-alanyl-D-glutamyl-L-lysine:alanyl-D-alanine, EC 6.3.2.10
   ATP + Ala-Ala + UDP-N-acetylmuramoyl-L-alanyl-gamma-D-glutamyl-L-lysine => ADP + Phosphate + H+ + UDPMurAc(oyl-L-Ala-D-gamma-Glu-L-Lys-D-Ala-D-Ala)  (cytosol)

3. UDPMurAc(oyl-L-Ala-D-gamma-Glu-L-Lys-D-Ala-D-Ala):undecaprenyl-, EC 2.7.8.13
   Undecaprenylphosphate + UDPMurAc(oyl-L-Ala-D-gamma-Glu-L-Lys-D-Ala-D-Ala) <=> UMP + MurAc(oyl-L-Ala-D-gamma-Glu-L-Lys-D-Ala-D-Ala)-diphospho- undecaprenol  (cytosol)

4. UDPMurAc(oyl-L-Ala-D-gamma-Glu-L-Lys-D-Ala-D-Ala):undecaprenyl-, EC 2.7.8.13
   Undecaprenylphosphate + UDP-N-acetylmuramoyl-L-alanyl-D-glutamyl-6-carboxy-L-lysyl-D-alanyl- D-alanine <=> UMP + Undecaprenyl-diphospho-N-acetylmuramoyl-L-alanyl-D-glutamyl-meso-2-6-diaminopimeloyl-D-alanyl-D-alanine  (cytosol)

5. UDP-N-acetylglucosamine-N-acetylmuramyl-(pentapeptide)pyrophosphoryl-undecaprenol N-acetylglucosamine transferase, EC 2.4.1.227
   UDP-N-acetylglucosamine + Undecaprenyl-diphospho-N-acetylmuramoyl-L-alanyl-D-glutamyl-meso-2-6-diaminopimeloyl-D-alanyl-D-alanine <=> UDP + Undecaprenyl-diphospho-N-acetylmuramoyl--N-acetylglucosamine-L-ala-D-glu-meso-2-6-diaminopimeloyl-D-ala-D-ala  (cytosol)

6. UDP-N-acetylglucosamine-N-acetylmuramyl-(pentapeptide)pyrophosphoryl-undecaprenol N-acetylglucosamine transferase, EC 2.4.1.227
   UDP-N-acetylglucosamine + MurAc(oyl-L-Ala-D-gamma-Glu-L-Lys-D-Ala-D-Ala)-diphospho- undecaprenol <=> UDP + Undecaprenyl-diphospho-N-acetylmuramoyl-(N-acetylglucosamine)-L-alanyl-gamma-D-glutamyl-L-lysyl-D-alanyl-D-alanine  (cytosol)

7. Undecaprenyl-diphospho-N-acetylmuramoyl-(N-acetylglucosamine)-, EC 6.3.1.2
   ATP + NH3 + Undecaprenyl-diphospho-N-acetylmuramoyl-(N-acetylglucosamine)-L-alanyl-gamma-D-glutamyl-L-lysyl-D-alanyl-D-alanine => ADP + Phosphate + H+ + Undecaprenyl-diphospho-N-acetylmuramoyl-(N-acetylglucosamine)-L-alanyl-D-isoglutaminyl-L-lysyl-D-alanyl-D-alanine  (cytosol)

8. Undecaprenyl-diphosphate phosphohydrolase, EC 3.6.1.27
   H2O + Bactoprenyl diphosphate => Phosphate + H+ + Undecaprenylphosphate  (cytosol)